A KEGG organism pathway
Organism: Halioglobus maricola (Prokaryotes > Bacteria > other Gammaproteobacteria > Halioglobus)
Derived from the reference map by orthology, which does not show that the pathway is active here.

Genes:
EY643_10990: transcription-repair coupling factor [K03723; EC 5.6.2.4]
uvrA (EY643_15790): excinuclease ABC subunit UvrA [K03701]
uvrB (EY643_06645): excinuclease ABC subunit UvrB [K03702]
uvrC (EY643_10880): excinuclease ABC subunit UvrC [K03703]
EY643_19315: DNA helicase II [K03657; EC 5.6.2.4]
polA (EY643_00185): DNA polymerase I [K02335; EC 2.7.7.7]
ligA (EY643_10625): NAD-dependent DNA ligase LigA [K01972; EC 6.5.1.2]
EY643_18715: ATP-dependent DNA helicase [K10844; EC 5.6.2.3]

The pathway described above: Nucleotide excision repair - Halioglobus maricola
KEGG pathway halc03420
Class: Genetic Information Processing > Replication and repair
